MapMan bin: DNA damage response > base excision repair (BER) > flap structure-specific endonuclease (FEN1)
Species: Petunia axillaris
Database: MapMan bin assignment (PLAZA 5.0)
Identifier: 14.5.8
Parent bin: DNA damage response > base excision repair (BER)

Genes assigned to this bin (1):
- Peaxi162Scf00194g00323
